Organism: Physcomitrium patens
Source: MapMan bin assignment (MapMan store resource 542)

Genes assigned to this bin (1):
- pp3c15_5230v3.1

MapMan bin: Protein biosynthesis > organelle machinery > mitochondrial ribosome biogenesis > large ribosomal subunit proteome > component bL36m
Identifier: 17.6.1.2.30
Parent bin: Protein biosynthesis > organelle machinery > mitochondrial ribosome biogenesis > large ribosomal subunit proteome
